# Folate biosynthesis - Metapseudomonas furukawaii
KEGG pathway pfuw00790
Organism: Metapseudomonas furukawaii (Prokaryotes > Bacteria > other Gammaproteobacteria > Metapseudomonas)
Derived from the reference map by orthology, which does not show that the pathway is active here.
Class: Metabolism > Metabolism of cofactors and vitamins

PreQ1 biosynthesis, GTP => 7-Aminomethyl-7-deazaguanine (module M00988, complete in this genome):
(1) GTP => Formamidopyrimidine nucleoside triphosphate. GTP + H2O <=> Formamidopyrimidine nucleoside triphosphate (R00428, EC 3.5.4.16). Catalysed by GTP cyclohydrolase IA: KF707C_37920, KF707C_47300, KF707C_19500; GTP cyclohydrolase IB: KF707C_56790.
(2) Formamidopyrimidine nucleoside triphosphate => 2,5-Diaminopyrimidine nucleoside triphosphate. Formamidopyrimidine nucleoside triphosphate + H2O <=> 2,5-Diaminopyrimidine nucleoside triphosphate + Formate (R05046, EC 3.5.4.16). Catalysed by GTP cyclohydrolase IA: KF707C_37920, KF707C_47300, KF707C_19500; GTP cyclohydrolase IB: KF707C_56790.
(3) 2,5-Diaminopyrimidine nucleoside triphosphate <=> 2,5-Diamino-6-(5'-triphosphoryl-3',4'-trihydroxy-2'-oxopentyl)-amino-4-oxopyrimidine (R05048, EC 3.5.4.16). Catalysed by GTP cyclohydrolase IA: KF707C_37920, KF707C_47300, KF707C_19500; GTP cyclohydrolase IB: KF707C_56790.
(4) 2,5-Diamino-6-(5'-triphosphoryl-3',4'-trihydroxy-2'-oxopentyl)-amino-4-oxopyrimidine => 7,8-Dihydroneopterin 3'-triphosphate. 7,8-Dihydroneopterin 3'-triphosphate + H2O <=> 2,5-Diamino-6-(5'-triphosphoryl-3',4'-trihydroxy-2'-oxopentyl)-amino-4-oxopyrimidine (R04639, EC 3.5.4.16). Catalysed by GTP cyclohydrolase IA: KF707C_37920, KF707C_47300, KF707C_19500; GTP cyclohydrolase IB: KF707C_56790.
(5) 7,8-Dihydroneopterin 3'-triphosphate => 6-Carboxy-5,6,7,8-tetrahydropterin. 7,8-Dihydroneopterin 3'-triphosphate + H2O <=> 6-Carboxy-5,6,7,8-tetrahydropterin + Acetaldehyde + Triphosphate (R09959, EC 4.1.2.50). Catalysed by 6-pyruvoyltetrahydropterin/6-carboxytetrahydropterin synthase: KF707C_21170.
(6) 6-Carboxy-5,6,7,8-tetrahydropterin => 7-Carboxy-7-carbaguanine. 6-Carboxy-5,6,7,8-tetrahydropterin <=> 7-Carboxy-7-carbaguanine + Ammonia (R10002, EC 4.3.99.3). Catalysed by 7-carboxy-7-deazaguanine synthase: KF707C_43730.
(7) 7-Carboxy-7-carbaguanine => 7-Cyano-7-carbaguanine. 2 ATP + Ammonia + 7-Carboxy-7-carbaguanine <=> 2 AMP + 2 Diphosphate + 7-Cyano-7-carbaguanine (R09978, EC 6.3.4.20). Catalysed by 7-cyano-7-deazaguanine synthase: KF707C_43720.
(8) 7-Cyano-7-carbaguanine => 7-Aminomethyl-7-carbaguanine. 7-Aminomethyl-7-carbaguanine + 2 NADP+ <=> 7-Cyano-7-carbaguanine + 2 NADPH + 2 H+ (R07605, EC 1.7.1.13). Catalysed by 7-cyano-7-deazaguanine reductase: KF707C_21350.

Molybdenum cofactor biosynthesis, GTP => molybdenum cofactor (module M00880, complete in this genome):
(1) GTP => (8S)-3',8-Cyclo-7,8-dihydroguanosine 5'-triphosphate. GTP + S-Adenosyl-L-methionine + Reduced acceptor <=> (8S)-3',8-Cyclo-7,8-dihydroguanosine 5'-triphosphate + 5'-Deoxyadenosine + L-Methionine + Acceptor (R09394, EC 4.1.99.22). Catalysed by GTP 3',8-cyclase: KF707C_36570, KF707C_19110.
(2) (8S)-3',8-Cyclo-7,8-dihydroguanosine 5'-triphosphate => Precursor Z. (8S)-3',8-Cyclo-7,8-dihydroguanosine 5'-triphosphate + H2O <=> Precursor Z + Diphosphate (R11372, EC 4.6.1.17). Catalysed by cyclic pyranopterin monophosphate synthase: KF707C_11230.
(3) Precursor Z => Molybdopterin. Precursor Z + 2 Thiocarboxy-[sulfur-carrier protein] <=> Molybdopterin + 2 Sulfur-carrier protein (R09395, EC 2.8.1.12). Catalysed by molybdopterin synthase catalytic subunit: KF707C_11250.
(4) Molybdopterin => Adenylated molybdopterin. ATP + Molybdopterin <=> Diphosphate + Adenylated molybdopterin (R09726, EC 2.7.7.75). Catalysed by molybdopterin adenylyltransferase: KF707C_34680.
(5) Adenylated molybdopterin => Molybdoenzyme molybdenum cofactor. Adenylated molybdopterin + Molybdate <=> Molybdoenzyme molybdenum cofactor + AMP + H2O (R09735, EC 2.10.1.1). Catalysed by molybdopterin molybdotransferase: KF707C_34670.

Tetrahydrofolate biosynthesis, GTP => THF (module M00126, partly present):
(1) GTP => Formamidopyrimidine nucleoside triphosphate. Reaction R00428 (KF707C_37920, KF707C_47300, KF707C_19500, KF707C_56790), as in step 1 of module M00988.
(2) Formamidopyrimidine nucleoside triphosphate => 2,5-Diaminopyrimidine nucleoside triphosphate. Reaction R05046 (KF707C_37920, KF707C_47300, KF707C_19500, KF707C_56790), as in step 2 of module M00988.
(3) 2,5-Diaminopyrimidine nucleoside triphosphate => 2,5-Diamino-6-(5'-triphosphoryl-3',4'-trihydroxy-2'-oxopentyl)-amino-4-oxopyrimidine. Reaction R05048 (KF707C_37920, KF707C_47300, KF707C_19500, KF707C_56790), as in step 3 of module M00988.
(4) 2,5-Diamino-6-(5'-triphosphoryl-3',4'-trihydroxy-2'-oxopentyl)-amino-4-oxopyrimidine => 7,8-Dihydroneopterin 3'-triphosphate. Reaction R04639 (KF707C_37920, KF707C_47300, KF707C_19500, KF707C_56790), as in step 4 of module M00988.
(5) 7,8-Dihydroneopterin 3'-triphosphate => Dihydroneopterin phosphate. Reaction R04638. No gene is listed for this step.
(6) Dihydroneopterin phosphate => 7,8-Dihydroneopterin. Reaction R04621. No gene is listed for this step.
(7) 7,8-Dihydroneopterin => 6-(Hydroxymethyl)-7,8-dihydropterin. 7,8-Dihydroneopterin <=> Glycolaldehyde + 6-(Hydroxymethyl)-7,8-dihydropterin (R03504, EC 4.1.2.25). Catalysed by 7,8-dihydroneopterin aldolase/epimerase/oxygenase: KF707C_4940.
(8) 6-(Hydroxymethyl)-7,8-dihydropterin => 6-Hydroxymethyl-7,8-dihydropterin diphosphate. ATP + 6-(Hydroxymethyl)-7,8-dihydropterin <=> AMP + 6-Hydroxymethyl-7,8-dihydropterin diphosphate (R03503, EC 2.7.6.3). Catalysed by 2-amino-4-hydroxy-6-hydroxymethyldihydropteridine diphosphokinase: KF707C_48890, KF707C_4950.
(9) From the product of step 7: 6-(Hydroxymethyl)-7,8-dihydropterin => Dihydropteroate. 6-(Hydroxymethyl)-7,8-dihydropterin + 4-Aminobenzoate <=> Dihydropteroate + H2O (R03066, EC 2.5.1.15). Catalysed by dihydropteroate synthase: KF707C_49160.
(10) From the product of step 8: 6-Hydroxymethyl-7,8-dihydropterin diphosphate => Dihydropteroate. 6-Hydroxymethyl-7,8-dihydropterin diphosphate + 4-Aminobenzoate <=> Diphosphate + Dihydropteroate (R03067, EC 2.5.1.15). Catalysed by dihydropteroate synthase: KF707C_49160.
(11) Dihydropteroate => Dihydrofolate. ATP + Dihydropteroate + L-Glutamate <=> ADP + Orthophosphate + Dihydrofolate (R02237, EC 6.3.2.12, 6.3.2.17). Catalysed by dihydrofolate synthase / folylpolyglutamate synthase: KF707C_35520.
(12) Dihydrofolate <=> Tetrahydrofolate. Tetrahydrofolate + NAD+ <=> Dihydrofolate + NADH + H+ (R00936, EC 1.5.1.3). Catalysed by dihydrofolate reductase: KF707C_2120; dihydromonapterin reductase / dihydrofolate reductase: KF707C_47290. Alternatively: Tetrahydrofolate + NADP+ <=> Dihydrofolate + NADPH + H+ (R00939, EC 1.5.1.3). Catalysed by dihydrofolate reductase: KF707C_2120; dihydromonapterin reductase / dihydrofolate reductase: KF707C_47290.

Further reactions:
GTP => 2,5-Diamino-6-(5-phospho-D-ribosylamino)pyrimidin-4(3H)-one. GTP + 4 H2O <=> Formate + 2,5-Diamino-6-(5-phospho-D-ribosylamino)pyrimidin-4(3H)-one + 2 Orthophosphate (R00425, EC 3.5.4.25). Catalysed by GTP cyclohydrolase II: KF707C_6490; 3,4-dihydroxy 2-butanone 4-phosphate synthase / GTP cyclohydrolase II: KF707C_42370, KF707C_6430, KF707C_11630.
7,8-Dihydroneopterin 3'-triphosphate => 6-Pyruvoyltetrahydropterin. 7,8-Dihydroneopterin 3'-triphosphate <=> 6-Pyruvoyltetrahydropterin + Triphosphate (R04286, EC 4.2.3.12). Catalysed by 6-pyruvoyltetrahydropterin/6-carboxytetrahydropterin synthase: KF707C_21170.
7,8-Dihydroneopterin 3'-triphosphate <=> 7,8-Dihydromonapterin 3'-triphosphate (R11082, EC 5.1.99.7). Catalysed by D-erythro-7,8-dihydroneopterin triphosphate epimerase: KF707C_47310.
7,8-Dihydroneopterin => 7,8-Dihydroxanthopterin. 7,8-Dihydroneopterin + Oxygen <=> 7,8-Dihydroxanthopterin + Formate + Glycolaldehyde (R11037, EC 1.13.11.81). Catalysed by 7,8-dihydroneopterin aldolase/epimerase/oxygenase: KF707C_4940.
7,8-Dihydroneopterin <=> 7,8-Dihydromonapterin (R11073, EC 5.1.99.8). Catalysed by 7,8-dihydroneopterin aldolase/epimerase/oxygenase: KF707C_4940.
7,8-Dihydromonapterin => 5,6,7,8-Tetrahydromonapterin. 5,6,7,8-Tetrahydromonapterin + NADP+ <=> 7,8-Dihydromonapterin + NADPH + H+ (R11019, EC 1.5.1.50). Catalysed by dihydromonapterin reductase / dihydrofolate reductase: KF707C_47290.
Dihydrofolate <=> Folate. Dihydrofolate + NAD+ <=> Folate + NADH + H+ (R02235, EC 1.5.1.3). Catalysed by dihydrofolate reductase: KF707C_2120.
Folate => Tetrahydrofolate. Tetrahydrofolate + 2 NAD+ <=> Folate + 2 NADH + 2 H+ (R00937, EC 1.5.1.3). Catalysed by dihydrofolate reductase: KF707C_2120.
Tetrahydrofolate <=> THF-L-glutamate. ATP + Tetrahydrofolate + L-Glutamate <=> ADP + Orthophosphate + THF-L-glutamate (R00942, EC 6.3.2.17). Catalysed by dihydrofolate synthase / folylpolyglutamate synthase: KF707C_35520.
Folate => Tetrahydrofolate. Tetrahydrofolate + 2 NADP+ <=> Folate + 2 NADPH + 2 H+ (R00940, EC 1.5.1.3). Catalysed by dihydrofolate reductase: KF707C_2120.
Dihydrofolate <=> Folate. Dihydrofolate + NADP+ <=> Folate + NADPH + H+ (R02236, EC 1.5.1.3). Catalysed by dihydrofolate reductase: KF707C_2120.
Tetrahydrobiopterin => 4a-Hydroxytetrahydrobiopterin. L-Phenylalanine + Tetrahydrobiopterin + Oxygen <=> L-Tyrosine + 4a-Hydroxytetrahydrobiopterin (R07211, EC 1.14.16.1). Catalysed by phenylalanine-4-hydroxylase: KF707C_31770.
4a-Hydroxytetrahydrobiopterin => Dihydrobiopterin. 4a-Hydroxytetrahydrobiopterin <=> Dihydrobiopterin + H2O (R04734, EC 4.2.1.96). Catalysed by 4a-hydroxytetrahydrobiopterin dehydratase: KF707C_31780.
7,8-Dihydrobiopterin => Tetrahydrobiopterin. Tetrahydrobiopterin + NADP+ <=> 7,8-Dihydrobiopterin + NADPH + H+ (R11765, EC 1.5.1.3). Catalysed by dihydrofolate reductase: KF707C_2120.
Molybdoenzyme molybdenum cofactor => Guanylyl molybdenum cofactor. Molybdoenzyme molybdenum cofactor + GTP <=> Guanylyl molybdenum cofactor + Diphosphate (R11581, EC 2.7.7.77). Catalysed by molybdenum cofactor guanylyltransferase: KF707C_34690.
Molybdoenzyme molybdenum cofactor => Cytidylyl molybdenum cofactor. Molybdoenzyme molybdenum cofactor + CTP <=> Cytidylyl molybdenum cofactor + Diphosphate (R11582, EC 2.7.7.76). Catalysed by molybdenum cofactor cytidylyltransferase: KF707C_8090.
Chorismate => 4-Amino-4-deoxychorismate. Chorismate + L-Glutamine <=> 4-Amino-4-deoxychorismate + L-Glutamate (R01716, EC 2.6.1.85). Catalysed by para-aminobenzoate synthetase component I: KF707C_30810.
4-Amino-4-deoxychorismate => 4-Aminobenzoate. 4-Amino-4-deoxychorismate <=> 4-Aminobenzoate + Pyruvate (R05553, EC 4.1.3.38). Catalysed by 4-amino-4-deoxychorismate lyase: KF707C_19030.
THF-polyglutamate <=> THF-polyglutamate. ATP + THF-polyglutamate(n) + L-Glutamate <=> ADP + Orthophosphate + THF-polyglutamate(n+1) (R04241, EC 6.3.2.17). Catalysed by dihydrofolate synthase / folylpolyglutamate synthase: KF707C_35520.

Compounds on the reference map, across all species:
GTP; Tetrahydrofolate; 5-Phospho-alpha-D-ribose 1-diphosphate; 4-Hydroxybenzoate; Chorismate; Glycolaldehyde; Dihydrobiopterin; Tetrahydrobiopterin; Dihydrofolate; Folate; 4-Aminobenzoate; Sepiapterin; Dihydropteroate; 5,6,7,8-Tetrahydromethanopterin; 6-(Hydroxymethyl)-7,8-dihydropterin; 2,5-Diamino-6-(5-phospho-D-ribosylamino)pyrimidin-4(3H)-one; Pyrimidodiazepine; 7,8-Dihydrobiopterin; THF-polyglutamate; 6-Pyruvoyltetrahydropterin; 6-Lactoyl-5,6,7,8-tetrahydropterin; 6-Hydroxymethyl-7,8-dihydropterin diphosphate; 7,8-Dihydroneopterin; 7,8-Dihydroneopterin 3'-triphosphate; Formamidopyrimidine nucleoside triphosphate; 2,5-Diaminopyrimidine nucleoside triphosphate; Molybdopterin; Dihydroneopterin phosphate; Neopterin; 7,8-Dihydromethanopterin; 2,5-Diamino-6-(5'-triphosphoryl-3',4'-trihydroxy-2'-oxopentyl)-amino-4-oxopyrimidine; Biopterin; THF-L-glutamate; 4-Amino-4-deoxychorismate; 4a-Hydroxytetrahydrobiopterin; 7-Cyano-7-carbaguanine; 7-Aminomethyl-7-carbaguanine; Molybdoenzyme molybdenum cofactor; Precursor Z; Tetrahydrosarcinapterin; Adenylated molybdopterin; Guanylyl molybdenum cofactor; 6-Carboxy-5,6,7,8-tetrahydropterin; 7-Carboxy-7-carbaguanine; L-threo-Tetrahydrobiopterin; 4-(beta-D-Ribofuranosyl)aniline 5'-phosphate; N-[(7,8-Dihydropterin-6-yl)methyl]-4-(beta-D-ribofuranosyl)aniline 5'-phosphate; 7,8-Dihydroneopterin 2'-phosphate; 7,8-Dihydroneopterin 2',3'-cyclic phosphate; 5,6,7,8-Tetrahydromonapterin; 7,8-Dihydromonapterin; 7,8-Dihydroxanthopterin; 7,8-Dihydromonapterin 3'-triphosphate; 4-(beta-D-Ribofuranosyl)phenol 5'-phosphate; (8S)-3',8-Cyclo-7,8-dihydroguanosine 5'-triphosphate; Cytidylyl molybdenum cofactor; Thio-molybdenum cofactor; 6-(1'-Hydroxy-2'-oxopropyl)-tetrahydropterin

Modules complete in this genome:
Molybdenum cofactor biosynthesis, GTP => molybdenum cofactor (M00880)
PreQ1 biosynthesis, GTP => 7-Aminomethyl-7-deazaguanine (M00988)

Related pathways:
Purine metabolism; Benzoate degradation; Phenylalanine, tyrosine and tryptophan biosynthesis; One carbon pool by folate; Methane metabolism
